A KEGG organism pathway
Organism: Drosophila pseudoobscura (Eukaryotes > Animals > Insects > Diptera)
Derived from the reference map by orthology, which does not show that the pathway is active here.

## Genes
- Npc1b (4814554): NPC intracellular cholesterol transporter 1 homolog 1b [K12385]
- Npc1a (6899737): NPC intracellular cholesterol transporter 1 isoform X1 [K12385]
- Fas2 (4814416): fasciclin-2 isoform X4 [K06491]

The pathway described above: Virion - Ebolavirus, Lyssavirus and Morbillivirus - Drosophila pseudoobscura
KEGG pathway dpo03265
Class: Genetic Information Processing > Information processing in viruses
